Organism: Streptoalloteichus hindustanus. Proteins placed by automatic annotation (unreviewed entries).

Sub-pathway: 1,4-dihydroxy-2-naphthoate from chorismate
Step 2 of 7: 2-succinyl-5-enolpyruvyl-6-hydroxy-3-cyclohexene-1-carboxylic-acid synthase (EC 2.2.1.9). Genes: menD (SAMN05444320_101193, A0A1M4TTQ1)
  isochorismate + 2-oxoglutarate + H(+) = 5-enolpyruvoyl-6-hydroxy-2-succinyl-cyclohex-3-ene-1-carboxylate + CO2 [RHEA:25593]
Step 4 of 7: o-succinylbenzoate synthase (EC 4.2.1.113). Genes: menC (SAMN05444320_10921, A0A1M5JUF0)
  (1R,6R)-6-hydroxy-2-succinyl-cyclohexa-2,4-diene-1-carboxylate = 2-succinylbenzoate + H2O [RHEA:10196]
Step 6 of 7: 1,4-dihydroxy-2-naphthoyl-CoA synthase (EC 4.1.3.36). Genes: menB (SAMN05444320_101194, A0A1M4TTJ9)
  2-succinylbenzoyl-CoA + H(+) = 1,4-dihydroxy-2-naphthoyl-CoA + H2O [RHEA:26562]

Not placed at a step:
Other members. Genes: SAMN05444320_10228 (A0A1M4XJF3)

Pathway: 1,4-dihydroxy-2-naphthoate biosynthesis (quinol/quinone metabolism) in Streptoalloteichus hindustanus.
